Organism: Durio zibethinus
Source: MapMan bin assignment (PLAZA 5.0)

Genes assigned to this bin (5):
Duzib151G0281, Duzib151G1066, Duzib175G0008, Duzib212G0411, Duzib268G0783

MapMan bin: Amino acid metabolism > biosynthesis > pyruvate family > pyruvate-derived amino acids > acetolactate synthase complex > catalytic subunit
Identifier: 4.1.3.2.1.1
Parent bin: Amino acid metabolism > biosynthesis > pyruvate family > pyruvate-derived amino acids > acetolactate synthase complex
